Isopentenyl diphosphate biosynthesis via DXP pathway in Chromobacterium paludis

Class: Isoprenoid biosynthesis. Proteins placed by automatic annotation (unreviewed entries).

Sub-pathway: isopentenyl diphosphate from 1-deoxy-D-xylulose 5-phosphate
Step 1 of 6: 1-deoxy-D-xylulose-5-phosphate reductoisomerase (EC 1.1.1.267). Genes: dxr (FYK34_06370, A0A5C1DF04)
  2-C-methyl-D-erythritol 4-phosphate + NADP(+) = 1-deoxy-D-xylulose 5-phosphate + NADPH + H(+) [RHEA:13717]
Step 2 of 6: 2-C-methyl-D-erythritol 4-phosphate cytidylyltransferase (EC 2.7.7.60). Genes: ispD (FYK34_01730, A0A5C1DCH3)
  2-C-methyl-D-erythritol 4-phosphate + CTP + H(+) = 4-CDP-2-C-methyl-D-erythritol + diphosphate [RHEA:13429]
Step 3 of 6: 4-(cytidine 5'-diphospho)-2-C-methyl-D-erythritol kinase (EC 2.7.1.148). Genes: ispE (FYK34_19945, A0A5C1DLT5)
  4-CDP-2-C-methyl-D-erythritol + ATP = 4-CDP-2-C-methyl-D-erythritol 2-phosphate + ADP + H(+) [RHEA:18437]
Step 4 of 6: 2-C-methyl-D-erythritol 2,4-cyclodiphosphate synthase (EC 4.6.1.12). Genes: ispF (FYK34_01735, A0A5C1DEQ5)
  4-CDP-2-C-methyl-D-erythritol 2-phosphate = 2-C-methyl-D-erythritol 2,4-cyclic diphosphate + CMP [RHEA:23864]
Step 5 of 6: (E)-4-hydroxy-3-methylbut-2-enyl-diphosphate synthase (flavodoxin) (EC 1.17.7.3). Genes: ispG (FYK34_12150, A0A5C1DHM6)
  (2E)-4-hydroxy-3-methylbut-2-enyl diphosphate + oxidized [flavodoxin] + H2O + 2 H(+) = 2-C-methyl-D-erythritol 2,4-cyclic diphosphate + reduced [flavodoxin] [RHEA:43604]
Step 6 of 6: 4-hydroxy-3-methylbut-2-enyl diphosphate reductase (EC 1.17.7.4). Genes: ispH (FYK34_12295, A0A5C1DJX9)
  dimethylallyl diphosphate + 2 oxidized [2Fe-2S]-[ferredoxin] + H2O = (2E)-4-hydroxy-3-methylbut-2-enyl diphosphate + 2 reduced [2Fe-2S]-[ferredoxin] + 2 H(+) [RHEA:24825]
  isopentenyl diphosphate + 2 oxidized [2Fe-2S]-[ferredoxin] + H2O = (2E)-4-hydroxy-3-methylbut-2-enyl diphosphate + 2 reduced [2Fe-2S]-[ferredoxin] + 2 H(+) [RHEA:24488]
